Acyl-CoA synthetase pathway

Organism: Hordeum vulgare
Source: Plant Reactome R-HVU-1119623

Inferred computationally, by protein orthology, from the curated rice pathway; names of forms and residue numbers follow that pathway's proteins.

Parent pathway: Fatty acid and lipid metabolism

Steps:

Reaction 1: a fatty acid+coenzyme A+ATP->a fatty acyl CoA+diphosphate+AMP
Reaction: a fatty acid + CoA-SH + ATP => FACoA + PPi + AMP
Takes place in: cytosol
Catalysed by: Long-chain-fatty-acid--CoA ligase., long-chain fatty acid-CoA ligase activity (EC 6.2.1.3)
Where:
  a fatty acid = fatty acid
  CoA-SH = coenzyme A(4-)
  FACoA = fatty acyl-CoA(4-)
  Long-chain-fatty-acid--CoA ligase. = any of LOC123395029, LOC123398509

Participating genes (2): LOC123395029, LOC123398509